Thiamine diphosphate biosynthesis in Streptomyces chromofuscus

Class: Cofactor biosynthesis. Proteins placed by automatic annotation (unreviewed entries).

Sub-pathway: 4-amino-2-methyl-5-diphosphomethylpyrimidine from 5-amino-1-(5-phospho-D-ribosyl)imidazole
Step 2 of 3: hydroxymethylpyrimidine kinase (EC 2.7.1.49); phosphooxymethylpyrimidine kinase (EC 2.7.4.7). Genes: thiD (IPT68_26455, A0A7M2T782)
  4-amino-5-hydroxymethyl-2-methylpyrimidine + ATP = 4-amino-2-methyl-5-(phosphooxymethyl)pyrimidine + ADP + H(+) [RHEA:23096]
  4-amino-2-methyl-5-(phosphooxymethyl)pyrimidine + ATP = 4-amino-2-methyl-5-(diphosphooxymethyl)pyrimidine + ADP [RHEA:19893]

Sub-pathway: thiamine phosphate from 4-amino-2-methyl-5-diphosphomethylpyrimidine and 4-methyl-5-(2-phosphoethyl)-thiazole
Step 1 of 1: thiamine phosphate synthase (EC 2.5.1.3). Genes: thiE (IPT68_09875, A0A7M2TD73)
  2-(2-carboxy-4-methylthiazol-5-yl)ethyl phosphate + 4-amino-2-methyl-5-(diphosphooxymethyl)pyrimidine + 2 H(+) = thiamine phosphate + CO2 + diphosphate [RHEA:47848]
  4-methyl-5-(2-phosphooxyethyl)-thiazole + 4-amino-2-methyl-5-(diphosphooxymethyl)pyrimidine + H(+) = thiamine phosphate + diphosphate [RHEA:22328]
  2-[(2R,5Z)-2-carboxy-4-methylthiazol-5(2H)-ylidene]ethyl phosphate + 4-amino-2-methyl-5-(diphosphooxymethyl)pyrimidine + 2 H(+) = thiamine phosphate + CO2 + diphosphate [RHEA:47844]

Sub-pathway: thiamine diphosphate from thiamine phosphate
Step 1 of 1: thiamine-phosphate kinase (EC 2.7.4.16). Genes: thiL (IPT68_26450, A0A7M2T3P0)
  thiamine phosphate + ATP = thiamine diphosphate + ADP [RHEA:15913]

Not placed at a step:
Member: glycine oxidase (EC 1.4.3.19). Genes: thiO (IPT68_09895, A0A7M2TEP1)
  glycine + O2 + H2O = glyoxylate + H2O2 + NH4(+) [RHEA:11532]
Member: phosphomethylpyrimidine synthase (EC 4.1.99.17). Genes: thiC (IPT68_18155, A0A7M2TFX3)
  5-amino-1-(5-phospho-beta-D-ribosyl)imidazole + S-adenosyl-L-methionine = 4-amino-2-methyl-5-(phosphooxymethyl)pyrimidine + CO + 5'-deoxyadenosine + formate + L-methionine + 3 H(+) [RHEA:24840]
Member: thiazole synthase (EC 2.8.1.10). Genes: thiG (IPT68_09905, A0A7M2TBZ0)
  [ThiS sulfur-carrier protein]-C-terminal-Gly-aminoethanethioate + 2-iminoacetate + 1-deoxy-D-xylulose 5-phosphate = [ThiS sulfur-carrier protein]-C-terminal Gly-Gly + 2-[(2R,5Z)-2-carboxy-4-methylthiazol-5(2H)-ylidene]ethyl phosphate + 2 H2O + H(+) [RHEA:26297]
